Protein homeostasis > ubiquitin-proteasome system > ubiquitin-fold protein deconjugation > ubiquitin deconjugation > UCH deubiquitinase activities
Capsicum annuum, MapMan bin assignment (PLAZA 5.0)

Identifier: 19.2.3.1.3
Parent bin: Protein homeostasis > ubiquitin-proteasome system > ubiquitin-fold protein deconjugation > ubiquitin deconjugation
Child terms with annotated genes: Protein homeostasis > ubiquitin-proteasome system > ubiquitin-fold protein deconjugation > ubiquitin deconjugation > UCH deubiquitinase activities > deubiquitinase (UCH1/2) (1); Protein homeostasis > ubiquitin-proteasome system > ubiquitin-fold protein deconjugation > ubiquitin deconjugation > UCH deubiquitinase activities > deubiquitinase (UCH3) (2)

Protein homeostasis > ubiquitin-proteasome system > ubiquitin-fold protein deconjugation > ubiquitin deconjugation > UCH deubiquitinase activities > deubiquitinase (UCH1/2) (1):
CAN.G3.18

Protein homeostasis > ubiquitin-proteasome system > ubiquitin-fold protein deconjugation > ubiquitin deconjugation > UCH deubiquitinase activities > deubiquitinase (UCH3) (2):
- CAN.G1856.6
- CAN.G62.15
